Organism: Digitaria exilis
Source: MapMan bin assignment (PLAZA 5.0)

Genes assigned to this bin (1):
- Dexi3A01G0005020

MapMan bin: Photosynthesis > photophosphorylation > photosystem I > PS-I complex > component PsaN
Identifier: 1.1.4.2.14
Parent bin: Photosynthesis > photophosphorylation > photosystem I > PS-I complex
